# Degradation of flavonoids - Burkholderia aenigmatica
KEGG pathway baen00946
Organism: Burkholderia aenigmatica (Prokaryotes > Bacteria > Betaproteobacteria > Burkholderia)
The steps and any description are KEGG's general ones. This genome's genes are matched to them by orthology.
Class: Metabolism > Biosynthesis of other secondary metabolites

Reactions:
  Daidzin => Daidzein. Daidzin + H2O <=> Daidzein + beta-D-Glucose (R13051, EC 3.2.1.21). Catalysed by beta-glucosidase: L3V59_14000, L3V59_19710; beta-glucosidase: L3V59_16845.
  Genistin => Genistein. Genistin + H2O <=> Genistein + beta-D-Glucose (R13052, EC 3.2.1.21). Catalysed by beta-glucosidase: L3V59_14000, L3V59_19710; beta-glucosidase: L3V59_16845.
  Isoquercitrin => Quercetin. Isoquercitrin + H2O <=> Quercetin + beta-D-Glucose (R13065, EC 3.2.1.21). Catalysed by beta-glucosidase: L3V59_14000, L3V59_19710; beta-glucosidase: L3V59_16845.
  Naringenin 7-O-beta-D-glucoside => Naringenin. Naringenin 7-O-beta-D-glucoside + H2O <=> Naringenin + beta-D-Glucose (R13081, EC 3.2.1.21). Catalysed by beta-glucosidase: L3V59_14000, L3V59_19710; beta-glucosidase: L3V59_16845.
